Organism: Oryza rufipogon

Inferred computationally, by protein orthology, from the curated rice pathway; names of forms and residue numbers follow that pathway's proteins.

Steps:

Step 1. chlorophyll a+diphosphate->chlorophyllide a+phytyl-PP
Inputs: chlorophyll a + PPi
Outputs: chlorophyllide a + phytyl-PP
Location: plastid stroma
Where:
  phytyl-PP = (E)-3,7,11,15-tetramethylhexadec-2-en-1-yl diphosphate

Name of the pathway: Chlorophyll cycle
Plant Reactome R-ORU-1119320; GO: chlorophyll cycle (GO:0033354)

Parent pathway: Cofactor biosyntheses